Pathway: Propanoate metabolism - Pseudomonas kielensis
KEGG pathway pkj00640
Organism: Pseudomonas kielensis (Prokaryotes > Bacteria > other Gammaproteobacteria > Pseudomonas)
The steps and any description are KEGG's general ones. This genome's genes are matched to them by orthology.
Class: Metabolism > Carbohydrate metabolism

## Methylcitrate cycle (module M00982, complete in this genome)
(1) Oxaloacetate + Propanoyl-CoA <=> 2-Methylcitrate. 2-Methylcitrate + CoA <=> Propanoyl-CoA + Oxaloacetate + H2O (R00931, EC 2.3.3.5). Catalysed by 2-methylcitrate synthase: prpC (Q1W70_19030).
(2) 2-Methylcitrate => 2-Methyl-trans-aconitate. 2-Methylcitrate <=> 2-Methyl-trans-aconitate + H2O (R11263, EC 4.2.1.117). Catalysed by 2-methylcitrate dehydratase (2-methyl-trans-aconitate forming): acnD (Q1W70_19035).
(3) 2-Methyl-trans-aconitate <=> (Z)-But-2-ene-1,2,3-tricarboxylate (R11264, EC 5.3.3.-). Catalysed by 2-methylaconitate isomerase: prpF (Q1W70_19040).
  Alternative to steps 2-3: 2-Methylcitrate => (Z)-But-2-ene-1,2,3-tricarboxylate. 2-Methylcitrate <=> (Z)-But-2-ene-1,2,3-tricarboxylate + H2O (R04424, EC 4.2.1.79). Catalysed by 2-methylcitrate dehydratase: prpD (Q1W70_19045).
(4) (Z)-But-2-ene-1,2,3-tricarboxylate <=> (2S,3R)-3-Hydroxybutane-1,2,3-tricarboxylate. (2S,3R)-3-Hydroxybutane-1,2,3-tricarboxylate <=> (Z)-But-2-ene-1,2,3-tricarboxylate + H2O (R04425, EC 4.2.1.99). Catalysed by aconitate hydratase 2 / 2-methylisocitrate dehydratase: acnB (Q1W70_20600); aconitate hydratase A / 2-methylisocitrate dehydratase: acnA (Q1W70_19370).
(5) (2S,3R)-3-Hydroxybutane-1,2,3-tricarboxylate <=> Succinate. (2S,3R)-3-Hydroxybutane-1,2,3-tricarboxylate <=> Pyruvate + Succinate (R00409, EC 4.1.3.30). Catalysed by isocitrate/methylisocitrate lyase: aceA (Q1W70_19905); methylisocitrate lyase: prpB (Q1W70_19025).
(6) Succinate => Fumarate. Quinone + Succinate <=> Hydroquinone + Fumarate (R02164, EC 1.3.5.1). Catalysed by succinate dehydrogenase flavoprotein subunit: sdhA (Q1W70_02595); succinate dehydrogenase iron-sulfur subunit: Q1W70_02590; succinate dehydrogenase cytochrome b subunit: sdhC (Q1W70_02605); succinate dehydrogenase membrane anchor subunit: sdhD (Q1W70_02600).
(7) Fumarate => (S)-Malate. (S)-Malate <=> Fumarate + H2O (R01082, EC 4.2.1.2). Catalysed by fumarate hydratase, class I: Q1W70_16245; fumarate hydratase, class II: Q1W70_05980, Q1W70_17810.
(8) (S)-Malate => Oxaloacetate. (S)-Malate + Quinone <=> Oxaloacetate + Hydroquinone (R00361, EC 1.1.5.4). Catalysed by malate dehydrogenase (quinone): mqo (Q1W70_14755), mqo (Q1W70_21450).

## Further reactions
  Propanoyl-CoA <=> Propenoyl-CoA. Electron-transferring flavoprotein + Propanoyl-CoA <=> Reduced electron-transferring flavoprotein + Propenoyl-CoA (R04432, EC 1.3.8.1). Catalysed by butyryl-CoA dehydrogenase: Q1W70_22895.
  Propenoyl-CoA <=> 3-Hydroxypropionyl-CoA. 3-Hydroxypropionyl-CoA <=> Propenoyl-CoA + H2O (R03045, EC 4.2.1.17). Catalysed by enoyl-CoA hydratase: Q1W70_22900; 3-hydroxyacyl-CoA dehydrogenase / enoyl-CoA hydratase / 3-hydroxybutyryl-CoA epimerase: Q1W70_02025; 3-hydroxyacyl-CoA dehydrogenase / enoyl-CoA hydratase / 3-hydroxybutyryl-CoA epimerase / enoyl-CoA isomerase: fadB (Q1W70_19425).
  3-Oxopropanoate => Acetyl-CoA. 3-Oxopropanoate + CoA + NAD+ <=> Acetyl-CoA + CO2 + NADH + H+ (R00705, EC 1.2.1.18, 1.2.1.27). Catalysed by malonate-semialdehyde dehydrogenase (acetylating) / methylmalonate-semialdehyde dehydrogenase: Q1W70_00060, Q1W70_06775, Q1W70_06845.
  3-Oxopropanoate => Acetyl-CoA. 3-Oxopropanoate + CoA + NADP+ <=> Acetyl-CoA + CO2 + NADPH + H+ (R00706, EC 1.2.1.18). Catalysed by malonate-semialdehyde dehydrogenase (acetylating) / methylmalonate-semialdehyde dehydrogenase: Q1W70_00060, Q1W70_06775, Q1W70_06845.
  (S)-Methylmalonyl-CoA <=> (R)-Methylmalonyl-CoA. (R)-Methylmalonyl-CoA <=> (S)-Methylmalonyl-CoA (R02765, EC 5.1.99.1). Catalysed by methylmalonyl-CoA/ethylmalonyl-CoA epimerase: Q1W70_22065.
  Propanoyl-CoA <=> Propionyladenylate. Propionyladenylate + CoA <=> AMP + Propanoyl-CoA (R00926, EC 6.2.1.1). Catalysed by acetyl-CoA synthetase: acs (Q1W70_03905), acs (Q1W70_14315), Q1W70_22880, acsA (Q1W70_27040).
  Propionyladenylate <=> Propanoate. ATP + Propanoate <=> Diphosphate + Propionyladenylate (R01354, EC 6.2.1.1). Catalysed by acetyl-CoA synthetase: acs, Q1W70_22880, acsA.
  Propanoyl phosphate <=> Propanoyl-CoA. Propanoyl-CoA + Orthophosphate <=> Propanoyl phosphate + CoA (R00921, EC 2.3.1.8). Catalysed by phosphate acetyltransferase: pta (Q1W70_05835).
  Thiamin diphosphate + 2-Oxobutanoate => 2-(alpha-Hydroxypropyl)thiamine diphosphate. 2-Oxobutanoate + Thiamin diphosphate <=> 2-(alpha-Hydroxypropyl)thiamine diphosphate + CO2 (R10996, EC 1.2.4.4). Catalysed by 2-oxoisovalerate dehydrogenase E1 component subunit alpha: Q1W70_22520; 2-oxoisovalerate dehydrogenase E1 component subunit beta: Q1W70_22515.
  2-(alpha-Hydroxypropyl)thiamine diphosphate + Enzyme N6-(lipoyl)lysine <=> Enzyme N6-(S-propyldihydrolipoyl)lysine + Thiamin diphosphate (R10997, EC 1.2.4.4). Catalysed by 2-oxoisovalerate dehydrogenase E1 component subunit alpha: Q1W70_22520; 2-oxoisovalerate dehydrogenase E1 component subunit beta: Q1W70_22515.
  Enzyme N6-(S-propyldihydrolipoyl)lysine => Enzyme N6-(dihydrolipoyl)lysine + Propanoyl-CoA. Propanoyl-CoA + Enzyme N6-(dihydrolipoyl)lysine <=> CoA + Enzyme N6-(S-propyldihydrolipoyl)lysine (R10998, EC 2.3.1.168). Catalysed by 2-oxoisovalerate dehydrogenase E2 component (dihydrolipoyl transacylase): Q1W70_22510.
  Enzyme N6-(dihydrolipoyl)lysine => Enzyme N6-(lipoyl)lysine. Enzyme N6-(dihydrolipoyl)lysine + NAD+ <=> Enzyme N6-(lipoyl)lysine + NADH + H+ (R07618, EC 1.8.1.4). Catalysed by dihydrolipoyl dehydrogenase: lpdA (Q1W70_02575), lpdA (Q1W70_10495), lpdA (Q1W70_22505).
  3-Oxopropanoate <=> beta-Alanine. L-Alanine + 3-Oxopropanoate <=> Pyruvate + beta-Alanine (R00907, EC 2.6.1.18). Catalysed by beta-alanine--pyruvate transaminase: Q1W70_06850.
  Acetyl-CoA => Malonyl-CoA. ATP + Acetyl-CoA + HCO3- <=> ADP + Orthophosphate + Malonyl-CoA (R00742, EC 6.4.1.2). Catalysed by acetyl-CoA carboxylase, biotin carboxylase subunit: accC (Q1W70_07160); acetyl-CoA carboxylase carboxyl transferase subunit alpha: Q1W70_04715; acetyl-CoA carboxylase carboxyl transferase subunit beta: accD (Q1W70_20245); acetyl-CoA carboxylase biotin carboxyl carrier protein: accB (Q1W70_07155), Q1W70_16920.
  (S)-Methylmalonate semialdehyde => Propanoyl-CoA. (S)-Methylmalonate semialdehyde + CoA + NAD+ <=> Propanoyl-CoA + CO2 + NADH + H+ (R00935, EC 1.2.1.27). Catalysed by malonate-semialdehyde dehydrogenase (acetylating) / methylmalonate-semialdehyde dehydrogenase: Q1W70_00060, Q1W70_06775, Q1W70_06845.
  Succinate <=> Succinyl-CoA. ATP + Succinate + CoA <=> ADP + Orthophosphate + Succinyl-CoA (R00405, EC 6.2.1.5). Catalysed by succinyl-CoA synthetase alpha subunit: sucD (Q1W70_02565); succinyl-CoA synthetase beta subunit: sucC (Q1W70_02570).
  Glycerone phosphate => Methylglyoxal. Glycerone phosphate <=> Methylglyoxal + Orthophosphate (R01016, EC 4.2.3.3). Catalysed by methylglyoxal synthase: Q1W70_16665.

## Modules complete in this genome
  Methylcitrate cycle (M00982)
